Anaplerotic Reactions in Thioalkalivibrio halophilus HL17
Subsystem of EMBL GEMs Thioalkalivibrio halophilus HL17, a genome-scale metabolic model of Thioalkalivibrio halophilus HL17. It holds 4 reactions and 4 genes.
The model file names no subsystems; reactions are grouped by the subsystem or pathway that their identifiers have in BiGG, VMH, KEGG or MetaCyc, so a group may be only a fragment of its pathway.

reaction | equation | compartment | EC | gene rule | PMID
ME1: Malic enzyme (NAD) | L-Malate + NAD+ -> CO2 + NADH + Pyruvate | cytosol | 1.1.1.39 | WP_018947063.1 | -
PPA: Inorganic diphosphatase | H2O + Diphosphate -> H+ + 2 Phosphate | cytosol | 3.6.1.1 | WP_018870894.1 or WP_077244232.1 | -
PPA2: Inorganic triphosphatase | H2O + Inorganic triphosphate -> H+ + Phosphate + Diphosphate | cytosol | 3.6.1.25 | WP_077244232.1 | -
PPC: Phosphoenolpyruvate carboxylase | CO2 + H2O + Phosphoenolpyruvate -> H+ + Oxaloacetate + Phosphate | cytosol | 4.1.1.31 | WP_077244103.1 | -